Organism: Petunia axillaris
Source: MapMan bin assignment (PLAZA 5.0)

Genes assigned to this bin (1):
- Peaxi162Scf00818g00536

MapMan bin: Cell cycle organisation > mitosis and meiosis > meiotic recombination > meiotic crossover > class I interference-sensitive crossover pathway > SHOC1-PTD heterodimer > component PTD
Identifier: 13.3.5.5.1.4.1
Parent bin: Cell cycle organisation > mitosis and meiosis > meiotic recombination > meiotic crossover > class I interference-sensitive crossover pathway > SHOC1-PTD heterodimer
